Organism: Drymodes brunneopygia. Proteins placed by automatic annotation (unreviewed entries).

Sub-pathway: glutathione from L-cysteine and L-glutamate
Step 1 of 2: glutamate--cysteine ligase (EC 6.3.2.2). Genes: Gclc (DRYBRU_R03876, A0A7L3KPF9)
  L-cysteine + L-glutamate + ATP = gamma-L-glutamyl-L-cysteine + ADP + phosphate + H(+) [RHEA:13285]
Step 2 of 2: glutathione synthase (EC 6.3.2.3). Genes: Gss (DRYBRU_R03953, A0A7L3L0T3)
  gamma-L-glutamyl-L-cysteine + glycine + ATP = glutathione + ADP + phosphate + H(+) [RHEA:13557]
  gamma-L-glutamyl-(2S)-2-aminobutanoate + glycine + ATP = ophthalmate + ADP + phosphate + H(+) [RHEA:72075]

Not placed at a step:
Other members. Genes: Gclm (DRYBRU_R06072, A0A7L3KFC5)

Pathway: glutathione biosynthesis (sulfur metabolism) in Drymodes brunneopygia.
